MapMan bin: Cell cycle organisation > mitosis and meiosis > meiotic recombination > meiotic crossover > class I interference-sensitive crossover pathway > MSH4-MSH5 Holliday junction stabilizing heterodimer > component MSH5
Species: Carica papaya
Database: MapMan bin assignment (PLAZA 5.0)
Identifier: 13.3.5.5.1.2.2
Parent bin: Cell cycle organisation > mitosis and meiosis > meiotic recombination > meiotic crossover > class I interference-sensitive crossover pathway > MSH4-MSH5 Holliday junction stabilizing heterodimer

Genes assigned to this bin (1):
- Cpa.g.sc12.283
